L-arginine degradation via ADI pathway in Paraburkholderia susongensis

Class: Amino-acid degradation. Proteins placed by automatic annotation (unreviewed entries).

Sub-pathway: carbamoyl phosphate from L-arginine
Step 1 of 2: arginine deiminase (EC 3.5.3.6). Genes: arcA (SAMN06265784_106269, A0A1X7LJ65)
  L-arginine + H2O = L-citrulline + NH4(+) [RHEA:19597]
